Organism: Lotus japonicus
Source: MapMan bin assignment (PLAZA 5.0)

Genes assigned to this bin (2):
- Lj4g0019755
- Lj4g0008630

MapMan bin: Solute transport > carrier-mediated transport > CPA superfamily > CPA-1 family > proton:lithium/sodium cation antiporter (SOS1)
Identifier: 24.2.8.1.2
Parent bin: Solute transport > carrier-mediated transport > CPA superfamily > CPA-1 family
